# Hippo signaling pathway - multiple species - Prionailurus viverrinus (fishing cat)
KEGG pathway pviv04392
Organism: Prionailurus viverrinus (fishing cat) (Eukaryotes > Animals > Mammals > Carnivora)
Genes are placed on KEGG's reference pathway by orthology. The organism may not use every step.
Class: Environmental Information Processing > Signal transduction

[Interactions and regulation (reference wiring, genes placed by orthology)]
- DCHS2/DCHS1 indirectly activates the complex of WWC1 + NF2 + FRMD1/FRMD6.
- RASSF6 inhibits STK3.
- STK3 activates LATS2/LATS1 and MOB1A/MOB1B by phosphorylation.
- LATS2/LATS1 inhibits YAP1/WWTR1 by phosphorylation.
- FAT4 indirectly activates the complex of WWC1 + NF2 + FRMD1/FRMD6.
- CSNK1E indirectly activates the complex of WWC1 + NF2 + FRMD1/FRMD6.
- WWC1 indirectly activates the complex of SAV1 + STK3.
- RASSF4/RASSF2 inhibits STK3.
- LATS2/LATS1 inhibits YAP1 by phosphorylation.
- WTIP/AJUBA inhibits SAV1 and LATS2/LATS1.
- YAP1/WWTR1 binds TEAD2 group (TEAD2, TEAD3, TEAD4, TEAD1).
- DCHS2/DCHS1 indirectly activates the complex of WWC1 + NF2.
- FAT4 indirectly activates the complex of WWC1 + NF2.
- CSNK1E indirectly activates the complex of WWC1 + NF2.
- WWC1 indirectly activates the complex of SAV1 + STK3.
- YAP1 binds TEAD2 group.
- LATS2/LATS1 inhibits YAP1.
- PAK1 indirectly activates TEAD2 group.

[Genes]
- PAK1 (125176605): serine/threonine-protein kinase PAK 1 [K04409; EC 2.7.11.1]
- STK3 (125156405): LOW QUALITY PROTEIN: serine/threonine-protein kinase 3 [K04412]
- MOB1A (125162535): MOB kinase activator 1 [K06685]
- MOB1B (125164118): MOB kinase activator 1 [K06685]
- LATS2 (125163479): serine/threonine-protein kinase LATS2 [K08791; EC 2.7.11.1]
- LATS1 (125165912): serine/threonine-protein kinase LATS1 isoform X1 [K08791; EC 2.7.11.1]
- CSNK1E (125170169): casein kinase I isoform X1 [K08960; EC 2.7.11.1]
- TEAD2 (125152828): transcriptional enhancer factor TEF-4 isoform X1 [K09448]
- TEAD3 (125166428): transcriptional enhancer factor TEF-5 [K09448]
- TEAD4 (125169963): transcriptional enhancer factor TEF-3 isoform X1 [K09448]
- TEAD1 (125176391): transcriptional enhancer factor TEF-1 isoform X1 [K09448]
- RASSF4 (125148007): Ras association domain-containing protein 2/4 [K09851]
- RASSF2 (125162103): Ras association domain-containing protein 2/4 [K09851]
- RASSF6 (125164499): Ras association domain-containing protein 6 [K09854]
- DCHS2 (125164933): protocadherin-23 [K16507]
- DCHS1 (125176248): protocadherin-16 [K16507]
- FAT4 (125164204): protocadherin Fat 4 [K16669]
- WTIP (125153458): Wilms tumor protein 1-interacting protein [K16682]
- AJUBA (125167247): LIM domain-containing protein ajuba [K16682]
- NF2 (125148914): merlin [K16684]
- WWC1 (125172852): protein KIBRA [K16685]
- SAV1 (125167518): scaffold protein salvador [K16686]
- YAP1 (125175968): transcriptional coactivator YAP1 [K16687]
- WWTR1 (125175293): WW domain-containing transcription regulator protein 1 [K16820]
- FRMD1 (125166195): FERM domain-containing protein 1 [K16821]
- FRMD6 (125167641): FERM domain-containing protein 6 [K16822]
